Lipopolysaccharide biosynthesis in Pseudomonas aeruginosa UCBPP-PA14

Class: Bacterial outer membrane biogenesis. Proteins placed by automatic annotation (unreviewed entries).

Member: Kdo2-lipid IVA acyltransferase (EC 2.3.1.241). Genes: htrB (PA14_22050, A0A0H2ZDS1)
  an alpha-Kdo-(2->4)-alpha-Kdo-(2->6)-lipid IVA + a fatty acyl-[ACP] = an alpha-Kdo-(2->4)-alpha-Kdo-(2->6)-(acyl)-lipid IVA + holo-[ACP] [RHEA:69396]
